Gut microbiome atlas model msp_1219: Aminoacyl-tRNA biosynthesis
Organism: Veillonella rogosae (metagenomic species pangenome msp_1219)
16 reactions.
The model file names no subsystems; reactions are grouped by the subsystem or pathway that their identifiers have in BiGG, VMH, KEGG or MetaCyc, so a group may be only a fragment of its pathway.

1. L-Tyrosine:tRNA(Tyr) ligase (AMP-forming) (rxn06280), EC 6.1.1.1
   ATP + H+ + L-Tyrosine + tRNA(Tyr) → PPi + AMP + L-Tyrosyl-tRNA(Tyr)  (cytosol)

2. L-Alanine:tRNA(Ala) ligase (AMP-forming) (rxn06300), EC 6.1.1.7
   ATP + L-Alanine + H+ + tRNA(Ala) → PPi + AMP + L-Alanyl-tRNA  (cytosol)

3. L-Arginine:tRNA(Arg) ligase (AMP-forming) (rxn06432), EC 6.1.1.19
   ATP + L-Arginine + H+ + tRNA(Arg) → PPi + AMP + L-Arginyl-tRNA  (cytosol)

4. L-Glutamine:tRNA(Gln) ligase (AMP-forming) (rxn06437), EC 6.1.1.18
   ATP + L-Glutamine + H+ + tRNA(Gln) → PPi + AMP + Gln-tRNA(Gln)  (cytosol)

5. Glycine:tRNA(Gly) ligase (AMP-forming) (rxn06438), EC 6.1.1.14
   ATP + Glycine + H+ + tRNA(Gly) → PPi + AMP + Glycyl-tRNA(Gly)  (cytosol)

6. L-Histidine:tRNA(His) ligase (AMP-forming) (rxn06439), EC 6.1.1.21
   ATP + H+ + L-Histidine + tRNA(His) → PPi + AMP + L-Histidyl-tRNA(His)  (cytosol)

7. L-Isoleucine:tRNA(Ile) ligase (AMP-forming) (rxn06440), EC 6.1.1.5
   ATP + H+ + L-Isoleucine + tRNA(Ile) → PPi + AMP + L-Isoleucyl-tRNA(Ile)  (cytosol)

8. L-Leucine:tRNA(Leu) ligase (AMP-forming) (rxn06441), EC 6.1.1.4
   ATP + H+ + L-Leucine + tRNA(Leu) → PPi + AMP + L-Leucyl-tRNA  (cytosol)

9. L-Methionine:tRNAMet ligase (AMP-forming) (rxn06443), EC 6.1.1.10
   ATP + L-Methionine + H+ + tRNA(Met) → PPi + AMP + L-Methionyl-tRNA  (cytosol)

10. L-Phenylalanine:tRNA(Ala) ligase (AMP-forming) (rxn06444), EC 6.1.1.20
   ATP + L-Phenylalanine + H+ + tRNA(Phe) → PPi + AMP + L-Phenylalanyl-tRNA(Phe)  (cytosol)

11. L-Proline:tRNA(Pro) ligase (AMP-forming) (rxn06445), EC 6.1.1.15
   ATP + H+ + L-Proline + tRNA(Pro) → PPi + AMP + L-Prolyl-tRNA(Pro)  (cytosol)

12. L-Serine:tRNA(Ser) ligase (AMP-forming) (rxn06446), EC 6.1.1.11
   ATP + L-Serine + tRNA(Ser) → PPi + AMP + L-Seryl-tRNA(Ser)  (cytosol)

13. L-Threonine:tRNA(Thr) ligase (AMP-forming) (rxn06447), EC 6.1.1.3
   ATP + L-Threonine + tRNA(Thr) → PPi + AMP + L-Threonyl-tRNA(Thr)  (cytosol)

14. L-Tryptophan -tRNA(Trp) ligase (AMP-forming) (rxn06448), EC 6.1.1.2
   ATP + L-Tryptophan + H+ + tRNA(Trp) → PPi + AMP + L-Tryptophanyl-tRNA(Trp)  (cytosol)

15. L-Valine:tRNAVal ligase (AMP-forming) (rxn06449), EC 6.1.1.9
   ATP + H+ + L-Valine + tRNA(Val) → PPi + AMP + L-Valyl-tRNA(Val)  (cytosol)

16. L-Aspartate:tRNA(Asp) ligase (AMP-forming) (rxn06936), EC 6.1.1.12, 6.1.1.23
   ATP + L-Aspartate + H+ + tRNA(Asp) → PPi + AMP + L-Aspartyl-tRNA(Asp)  (cytosol)